queuosine biosynthesis in Chrysoparadoxa australica
Subsystem of phaeogem Chrysoparadoxa australica, a genome-scale metabolic model of Chrysoparadoxa australica. It holds 4 reactions and 8 genes.

1. queuine:NADP+ oxidoreductase
   preQ0 + 2 NADPH + 3 H+ -> preQ1 + 2 NADP+  (cytosol)
   Genes: C_australica_Contig_14388_1_1

2. Q-insertase
   a guanine34 in tRNA + preQ1 -> guanine + a 7-aminomethyl-7-deazaguanosine34 in tRNA  (cytosol)
   Genes: (C_australica_Contig_274_11_1) or (C_australica_Contig_2554_1_1) or (C_australica_Contig_7278_1_1 and C_australica_Contig_3034_2_1)

3. S-adenosylmethionine:tRNA ribosyltransferase-isomerase
   S-adenosyl-L-methionine + a 7-aminomethyl-7-deazaguanosine34 in tRNA -> an epoxyqueuosine34 in tRNA + adenine + L-methionine + H+  (cytosol)
   Genes: (C_australica_Contig_7278_1_1 and C_australica_Contig_3034_2_1) or (C_australica_Contig_8056_1_1)

4. RXN-12104
   an epoxyqueuosine34 in tRNA + a reduced two electron carrier -> a queuosine34 in tRNA + an oxidized electron carrier + H2O  (cytosol)
   Genes: C_australica_Contig_9625_1_1 and C_australica_Contig_13362_1_1

Genes: C_australica_Contig_9625_1_1, C_australica_Contig_13362_1_1, C_australica_Contig_274_11_1, C_australica_Contig_2554_1_1, C_australica_Contig_7278_1_1, C_australica_Contig_3034_2_1, C_australica_Contig_8056_1_1, C_australica_Contig_14388_1_1